Molybdopterin biosynthesis in Serendipita indica DSM 11827

Class: Cofactor biosynthesis. Proteins placed by automatic annotation (unreviewed entries).

Member: molybdopterin molybdotransferase (EC 2.10.1.1); molybdopterin adenylyltransferase (EC 2.7.7.75). Genes: PIIN_07909 (G4TRL2)
  adenylyl-molybdopterin + molybdate = Mo-molybdopterin + AMP + H(+) [RHEA:35047]
  molybdopterin + ATP + H(+) = adenylyl-molybdopterin + diphosphate [RHEA:31331]
Other members. Genes: PIIN_01897 (G4T9M9)
